Glycogen biosynthesis in Alishewanella agri BL06

Class: Glycan biosynthesis. Proteins placed by automatic annotation (unreviewed entries).

Member: glucose-1-phosphate adenylyltransferase (EC 2.7.7.27). Genes: glgC (AGRI_03299, I8U9D4)
  alpha-D-glucose 1-phosphate + ATP + H(+) = ADP-alpha-D-glucose + diphosphate [RHEA:12120]
Member: starch synthase (EC 2.4.1.21). Genes: glgA (AGRI_03294, I9DUP3)
  [(1->4)-alpha-D-glucosyl](n) + ADP-alpha-D-glucose = [(1->4)-alpha-D-glucosyl](n+1) + ADP + H(+) [RHEA:18189]
Other members. Genes: glgB (AGRI_01615, I9P663)
